IMP biosynthesis via salvage pathway in Verticillium longisporum

Class: Purine metabolism. Proteins placed by automatic annotation (unreviewed entries).

Other members. Genes: BN1708_012454 (A0A0G4LA89), BN1708_000371 (A0A0G4LCH6)
